One subsystem of EMBL GEMs Thermus brockianus GE 1, a genome-scale metabolic model of Thermus brockianus GE 1: 4 reactions and 4 genes.
The model file names no subsystems; reactions are grouped by the subsystem or pathway that their identifiers have in BiGG, VMH, KEGG or MetaCyc, so a group may be only a fragment of its pathway.

- Menaquinone 8 [cytosol] + Succinate [cytosol] + 2 H+ [periplasm] -> Fumarate [cytosol] + 2 H+ [cytosol] + Menaquinol 8 [cytosol]. Fumarate reductase / succinate dehydrogenase (irreversible) (periplasmic, membrane potential dissipating), no gene assigned.
- FAD + Glycerol 3-phosphate -> Dihydroxyacetone phosphate + FADH2 in the cytosol. Glycerol-3-phosphate dehydrogenase (FAD) (EC 1.1.99.5), encoded by WP_071677351.1.
- Butanoyl-CoA <-> Isobutyryl-CoA in the cytosol. Isobutyryl-CoA mutase (EC 5.4.99.13), encoded by WP_071677490.1 and WP_071677881.1.
- ATP + Phosphate + Pyruvate -> AMP + H+ + Phosphoenolpyruvate + Diphosphate in the cytosol. Pyruvate,phosphate dikinase. (EC 2.7.9.1), encoded by WP_071676220.1.

Genes: WP_071677351.1, WP_071677490.1, WP_071677881.1, WP_071676220.1

Subsystem: Central Metabolism